Lipoprotein biosynthesis (diacylglyceryl transfer) in Polynucleobacter wuianus

Class: Protein modification. Proteins placed by automatic annotation (unreviewed entries).

Member: phosphatidylglycerol--prolipoprotein diacylglyceryl transferase (EC 2.5.1.145). Genes: lgt (A8O14_07315, A0A191UG11)
  L-cysteinyl-[prolipoprotein] + a 1,2-diacyl-sn-glycero-3-phospho-(1'-sn-glycerol) = an S-1,2-diacyl-sn-glyceryl-L-cysteinyl-[prolipoprotein] + sn-glycerol 1-phosphate + H(+) [RHEA:56712]
